Tetrahydrofolate biosynthesis in Andreprevotia lacus DSM 23236

Class: Cofactor biosynthesis. Proteins placed by automatic annotation (unreviewed entries).

Sub-pathway: 7,8-dihydrofolate from 2-amino-4-hydroxy-6-hydroxymethyl-7,8-dihydropteridine diphosphate and 4-aminobenzoate
Step 1 of 2: dihydropteroate synthase (EC 2.5.1.15). Genes: SAMN02745857_00325 (A0A1W1WZC7)
  (7,8-dihydropterin-6-yl)methyl diphosphate + 4-aminobenzoate = 7,8-dihydropteroate + diphosphate [RHEA:19949]
Step 2 of 2: tetrahydrofolate synthase (EC 6.3.2.17); dihydrofolate synthase (EC 6.3.2.12). Genes: SAMN02745857_01651 (A0A1W1XI34)
  (6S)-5,6,7,8-tetrahydrofolyl-(gamma-L-Glu)(n) + L-glutamate + ATP = (6S)-5,6,7,8-tetrahydrofolyl-(gamma-L-Glu)(n+1) + ADP + phosphate + H(+) [RHEA:10580]
  7,8-dihydropteroate + L-glutamate + ATP = 7,8-dihydrofolate + ADP + phosphate + H(+) [RHEA:23584]
  (6R)-5,10-methylenetetrahydrofolyl-(gamma-L-Glu)(n) + L-glutamate + ATP = (6R)-5,10-methylenetetrahydrofolyl-(gamma-L-Glu)(n+1) + ADP + phosphate + H(+) [RHEA:51912]
  10-formyltetrahydrofolyl-(gamma-L-Glu)(n) + L-glutamate + ATP = 10-formyltetrahydrofolyl-(gamma-L-Glu)(n+1) + ADP + phosphate + H(+) [RHEA:51904]

Sub-pathway: 5,6,7,8-tetrahydrofolate from 7,8-dihydrofolate
Step 1 of 1: dihydrofolate reductase (EC 1.5.1.3). Genes: SAMN02745857_01383 (A0A1W1XEI0)
  (6S)-5,6,7,8-tetrahydrofolate + NADP(+) = 7,8-dihydrofolate + NADPH + H(+) [RHEA:15009]

Not placed at a step:
Other members. Genes: SAMN02745857_03296 (A0A1W1XYA7)
